glutamic acid/glutamate metabolic pathway
Chinchilla lanigera, Rat Genome Database Pathway Ontology annotations

Those metabolic reactions involved in the synthesis, utilization and/or degradation glutamic acid/glutamate. Glutamate is the major excitatory neurotransmitter.

Identifier: PW:0000027
Parent terms: is a excitatory neurotransmitter metabolic pathway; is a hydrophilic amino acid metabolic pathway
Evidence codes: ISO sequence orthology

Genes annotated directly (1):
- Glul (glutamate-ammonia ligase): ISO from SMPDB; ISO PMID:28323

Genes annotated directly: ISO from SMPDB (22):
- Abat (4-aminobutyrate aminotransferase)
- Aldh4a1 (aldehyde dehydrogenase 4 family member A1)
- Aldh5a1 (aldehyde dehydrogenase 5 family member A1)
- Cad (carbamoyl-phosphate synthetase 2, aspartate transcarbamylase, and dihydroorotase)
- Cps1 (carbamoyl-phosphate synthase 1)
- Ears2 (glutamyl-tRNA synthetase 2, mitochondrial)
- Gad1 (glutamate decarboxylase 1)
- Gclc (glutamate-cysteine ligase catalytic subunit)
- Gclm (glutamate-cysteine ligase modifier subunit)
- Gfpt1 (glutamine--fructose-6-phosphate transaminase 1)
- Gls2 (glutaminase 2)
- Glud1 (glutamate dehydrogenase 1)
- Gmps (guanosine monophosphate synthase)
- Gnpnat1 (glucosamine-phosphate N-acetyltransferase 1)
- Got2 (glutamic-oxaloacetic transaminase 2)
- Gpt (glutamic--pyruvic transaminase)
- Gsr (glutathione-disulfide reductase)
- Gss (glutathione synthetase)
- Nadsyn1 (NAD synthetase 1)
- Nagk (N-acetylglucosamine kinase)
- Ppat (phosphoribosyl pyrophosphate amidotransferase)
- Qars1 (glutaminyl-tRNA synthetase 1)
